Organism: Burkholderia lata. Proteins placed by automatic annotation (unreviewed entries).

Member: gamma-glutamyltransferase (EC 2.3.2.2); glutathione gamma-glutamate hydrolase (EC 3.4.19.13). Genes: Bcep18194_A6223 (Q39CJ9)
  an N-terminal (5-L-glutamyl)-[peptide] + an alpha-amino acid = 5-L-glutamyl amino acid + an N-terminal L-alpha-aminoacyl-[peptide] [RHEA:23904]
  glutathione + H2O = L-cysteinylglycine + L-glutamate [RHEA:28807]
  an S-substituted glutathione + H2O = an S-substituted L-cysteinylglycine + L-glutamate [RHEA:59468]
Member: glutathione gamma-glutamate hydrolase (EC 3.4.19.13); gamma-glutamyltransferase (EC 2.3.2.2). Genes: Bcep18194_B1850 (Q394Z7), Bcep18194_B0996 (Q398K1)
  glutathione + H2O = L-cysteinylglycine + L-glutamate [RHEA:28807]
  an S-substituted glutathione + H2O = an S-substituted L-cysteinylglycine + L-glutamate [RHEA:59468]
  an N-terminal (5-L-glutamyl)-[peptide] + an alpha-amino acid = 5-L-glutamyl amino acid + an N-terminal L-alpha-aminoacyl-[peptide] [RHEA:23904]

Pathway: glutathione metabolism (sulfur metabolism) in Burkholderia lata.
